DUMP biosynthesis in Trichoplax adhaerens

Class: Pyrimidine metabolism. Proteins placed by automatic annotation (unreviewed entries).

Sub-pathway: dUMP from dCTP (dUTP route)
Step 2 of 2: dUTP diphosphatase (EC 3.6.1.23). Genes: TRIADDRAFT_24211 (B3RU43)
  dUTP + H2O = dUMP + diphosphate + H(+) [RHEA:10248]
